7-cyano-7-deazaguanine biosynthesis in Photobacterium proteolyticum

Class: Purine metabolism. Proteins placed by automatic annotation (unreviewed entries).

Member: 6-carboxytetrahydropterin synthase (EC 4.1.2.50). Genes: BIT28_14715 (A0A1Q9GVA1)
  7,8-dihydroneopterin 3'-triphosphate + H2O = 6-carboxy-5,6,7,8-tetrahydropterin + triphosphate + acetaldehyde + 2 H(+) [RHEA:27966]
Member: 7-carboxy-7-deazaguanine synthase (EC 4.3.99.3). Genes: queE (BIT28_21715, A0A1Q9GFX8)
  6-carboxy-5,6,7,8-tetrahydropterin + H(+) = 7-carboxy-7-carbaguanine + NH4(+) [RHEA:27974]
Member: 7-cyano-7-deazaguanine synthase (EC 6.3.4.20). Genes: queC (BIT28_14335, A0A1Q9H1B6)
  7-carboxy-7-carbaguanine + NH4(+) + 2 ATP = 7-cyano-7-carbaguanine + 2 AMP + 2 diphosphate + 2 H(+) [RHEA:27982]
